One subsystem of EMBL GEMs Zunongwangia atlantica 22II14 10F7, a genome-scale metabolic model of Zunongwangia atlantica 22II14 10F7: 4 reactions and 4 genes.
The model file names no subsystems; reactions are grouped by the subsystem or pathway that their identifiers have in BiGG, VMH, KEGG or MetaCyc, so a group may be only a fragment of its pathway.

- AMP + Inorganic triphosphate ⇌ ADP + Diphosphate in the cytosol. Adenylate kinase (Inorganic triphosphate) (EC 2.7.4.3), encoded by WP_084841284.1.
- CMP + H+ + H2O → Ammonium + UMP in the cytosol. CMP deaminase (EC 3.5.4.12), encoded by WP_013069933.1.
- ATP + Ammonium + UTP → ADP + CTP + 2 H+ + Phosphate in the cytosol. CTP synthase  NH3 (EC 6.3.4.2), encoded by WP_084841759.1.
- H+ + H2O + 5-Methylcytosine ⇌ Ammonium + Thymine in the cytosol. 5-Methylcytosine aminohydrolase (EC 3.5.4.1), encoded by WP_084842427.1.

Genes: WP_084841284.1, WP_013069933.1, WP_084841759.1, WP_084842427.1

Subsystem: Nucleotide Metabolism